Organism: Ziziphus jujuba
Source: PlantRegMap
Method: promoter scan with the factor's binding motif, no further support

Genes with the motif in their promoter (152):
LOC107403768, LOC107403783, LOC107403842, LOC107403967, LOC107404259, LOC107404383, LOC107404728, LOC107404800, LOC107405375, LOC107405423, LOC107405475, LOC107405476, LOC107405510, LOC107405940, LOC107406097, LOC107406209, LOC107407087, LOC107407127, LOC107407689, LOC107407710, LOC107407728, LOC107407790, LOC107407904, LOC107408392, LOC107409082,
LOC107409632, LOC107409794, LOC107410239, LOC107410472, LOC107411328, LOC107411352, LOC107411988, LOC107412057, LOC107412075, LOC107413102, LOC107413140, LOC107413154, LOC107413568, LOC107413618, LOC107414034, LOC107414080, LOC107414083, LOC107414226, LOC107414331, LOC107414378, LOC107414407, LOC107414835, LOC107415165, LOC107415239, LOC107415614,
LOC107416082, LOC107416229, LOC107416235, LOC107416653, LOC107416801, LOC107416907, LOC107416945, LOC107417022, LOC107417184, LOC107417505, LOC107417620, LOC107417621, LOC107417985, LOC107418714, LOC107418721, LOC107418954, LOC107419333, LOC107419442, LOC107419451, LOC107419499, LOC107419787, LOC107419818, LOC107420185, LOC107420322, LOC107421124,
LOC107421322, LOC107421337, LOC107421511, LOC107421973, LOC107422480, LOC107422495, LOC107422701, LOC107422831, LOC107422902, LOC107422962, LOC107422983, LOC107423038, LOC107423056, LOC107424081, LOC107424131, LOC107424306, LOC107424947, LOC107425243, LOC107425432, LOC107425622, LOC107425649, LOC107425860, LOC107426272, LOC107426690, LOC107426763,
LOC107427044, LOC107427425, LOC107427429, LOC107427987, LOC107428111, LOC107428272, LOC107428315, LOC107428404, LOC107428553, LOC107428584, LOC107428596, LOC107429082, LOC107429229, LOC107429396, LOC107429608, LOC107429729, LOC107429961, LOC107430238, LOC107430389, LOC107430458, LOC107430575, LOC107431059, LOC107431396, LOC107431978, LOC107432090,
LOC107432091, LOC107432392, LOC107432660, LOC107433029, LOC107433163, LOC107433190, LOC107433205, LOC107433515, LOC107433837, LOC107433880, LOC107433899, LOC107433900, LOC107434008, LOC107434077, LOC107434342, LOC107434739, LOC107435026, LOC107435031, LOC107435267, LOC107435445, LOC107435502, LOC107435788, LOC107435811, LOC107435812, LOC107435883,
TRNAD-GUC, TRNAE-UUC

Regulon: LOC107409049 targets
